One subsystem of Paraburkholderia_fungorum_MAG_01__testmultiplegenomes_RAST_fbamodel_SEED_model (TheMEMOLab/SalmonMicrobialGenomeAtlas_SMGA), a genome-scale metabolic model of Paraburkholderia fungorum: 4 reactions and 4 genes.
The model file names no subsystems; reactions are grouped by the subsystem or pathway that their identifiers have in BiGG, VMH, KEGG or MetaCyc, so a group may be only a fragment of its pathway.

reaction | equation | compartment | EC | gene rule | PMID
L-Arabinono-1,4-lactone lactonohydrolase | H2O + L-Arabinono-1,4-lactone -> H+ + L-Arabinonate | cytosol_0 | 3.1.1.15 | Paraburkholderia_fungorum_MAG_01__testmultiplegenomes.RAST.CDS.2038 | -
L-Arabinonate hydro-lyase | L-Arabinonate -> H2O + 2-Dehydro-3-deoxy-L-pentonate | cytosol_0 | 4.2.1.25 | Paraburkholderia_fungorum_MAG_01__testmultiplegenomes.RAST.CDS.1020 or Paraburkholderia_fungorum_MAG_01__testmultiplegenomes.RAST.CDS.1275 | -
5-Dehydro-4-deoxy-D-glucarate tartronate-semialdehyde-lyase | 5-Dehydro-4-deoxy-D-glucarate <-> Pyruvate + Tartronate semialdehyde | cytosol_0 | 4.1.2.20 | Paraburkholderia_fungorum_MAG_01__testmultiplegenomes.RAST.CDS.276 | -
rxn02346 | Pyruvate + Tartronate semialdehyde <-> 2-Dehydro-3-deoxy-D-glucarate | cytosol_0 | 4.1.2.20 | Paraburkholderia_fungorum_MAG_01__testmultiplegenomes.RAST.CDS.276 | -

Subsystem: Ascorbate and aldarate metabolism